Protein biosynthesis > ribosome biogenesis > large ribosomal subunit (LSU) > LSU processome > pre-60S ribosomal subunit nuclear assembly > ARPF2-ARRS1 assembly complex > component ARPF2
Davidia involucrata, MapMan bin assignment (PLAZA 5.0)

Identifier: 17.1.2.2.1.11.1
Parent bin: Protein biosynthesis > ribosome biogenesis > large ribosomal subunit (LSU) > LSU processome > pre-60S ribosomal subunit nuclear assembly > ARPF2-ARRS1 assembly complex

Genes assigned to this bin (1):
- Dinv19828
